A KEGG organism pathway
Organism: Gimesia fumaroli (Prokaryotes > Bacteria > Planctomycetota > Gimesia)
Derived from the reference map by orthology, which does not show that the pathway is active here.

[Genes]
  Enr17x_13430: WecA-like glycosyltransferase [K02851; EC 2.7.8.33, 2.7.8.35]
  patA_3 (Enr17x_51560): Peptidoglycan O-acetyltransferase [K19294]
  cysE_1 (Enr17x_32950): Serine acetyltransferase [K00640; EC 2.3.1.30]
  cysE_2 (Enr17x_54780): Serine acetyltransferase [K00640; EC 2.3.1.30]

Name of this pathway: Exopolysaccharide biosynthesis - Gimesia fumaroli
KEGG pathway gfm00543
Class: Metabolism > Glycan biosynthesis and metabolism
